Organism: Triticum turgidum
Source: MapMan bin assignment (PLAZA 5.0)

Genes assigned to this bin (2):
- TRITD1Av1G157100
- TRITD1Bv1G143860

MapMan bin: Phytohormone action > abscisic acid > perception and signalling > signal transducer (KEG)
Identifier: 11.1.2.4
Parent bin: Phytohormone action > abscisic acid > perception and signalling
